Organism: Ceratophyllum demersum
Source: MapMan bin assignment (PLAZA 5.0)

Genes assigned to this bin (9):
CDE01G0533, CDE02G2287, CDE04G0960, CDE04G2349, CDE04G2453, CDE07G0358, CDE07G1298, CDE07G1971, CDE10G0044

MapMan bin: Solute transport > carrier-mediated transport > OPT family > oligopeptide transporter (OPT)
Identifier: 24.2.10.2
Parent bin: Solute transport > carrier-mediated transport > OPT family
